Organism: Davidia involucrata
Source: MapMan bin assignment (PLAZA 5.0)

Genes assigned to this bin (1):
- Dinv31379

MapMan bin: External stimuli response > pathogen > pattern-triggered immunity (PTI) network > fungal elicitor response > protein kinase (PBL27/RLCK185)
Identifier: 26.9.1.2.3
Parent bin: External stimuli response > pathogen > pattern-triggered immunity (PTI) network > fungal elicitor response
